Cytoskeleton organisation > microfilament network > actin polymerisation > formin actin filament elongation factor activities > group-I formin
Citrus clementina, MapMan bin assignment (PLAZA 5.0)

Identifier: 20.2.2.6.1
Parent bin: Cytoskeleton organisation > microfilament network > actin polymerisation > formin actin filament elongation factor activities

Genes assigned to this bin (8):
LOC18044999, LOC18052531, LOC18041918, LOC18053106, LOC18049925, LOC18054588, LOC18048103, LOC18037717
